# TNFSF15
Organism: Gallus gallus

Receptors in cell-cell communication lists:
1. TNFRSF25: listed by ConnectomeDB2025; inferred from the human pair; PMID 11911831